# Amino acid metabolism > biosynthesis > aspartate family > aspartate-derived amino acids > isoleucine

Organism: Brassica rapa
Source: MapMan bin assignment (PLAZA 5.0)

Amino acid metabolism > biosynthesis > aspartate family > aspartate-derived amino acids > isoleucine > threonine reactive imine intermediate deaminase (RidA) (3):
BraA03t13329Z, BraA01t03528Z, BraA01t03527Z

Amino acid metabolism > biosynthesis > aspartate family > aspartate-derived amino acids > isoleucine > methionine gamma-lyase (1):
BraA09t37096Z

Amino acid metabolism > biosynthesis > aspartate family > aspartate-derived amino acids > isoleucine > acetolactate synthase complex (9):
BraA01t02444Z BraA02t05317Z BraA03t11055Z BraA04t17964Z BraA04t17966Z BraA04t17967Z BraA05t19319Z BraA05t20310Z BraA06t27129Z

Amino acid metabolism > biosynthesis > aspartate family > aspartate-derived amino acids > isoleucine > ketol-acid reductoisomerase (3):
BraA04t15975Z, BraA07t30066Z, BraA09t40558Z

Amino acid metabolism > biosynthesis > aspartate family > aspartate-derived amino acids > isoleucine > dihydroxy-acid dehydratase (2):
BraA07t28596Z, BraA01t03222Z

Amino acid metabolism > biosynthesis > aspartate family > aspartate-derived amino acids > isoleucine > valine/leucine/isoleucine aminotransferase (13):
- BraA06t23889Z
- BraA08t35332Z
- BraA08t32368Z
- BraA09t41864Z
- BraA01t02371Z
- BraA06t23888Z
- BraA02t06399Z
- BraA03t13292Z
- BraA08t35333Z
- BraA06t23545Z
- BraA08t32369Z
- BraA06t24893Z
- BraA05t21834Z

Identifier: 4.1.2.2.8
Parent bin: Amino acid metabolism > biosynthesis > aspartate family > aspartate-derived amino acids
Child terms with annotated genes: Amino acid metabolism > biosynthesis > aspartate family > aspartate-derived amino acids > isoleucine > threonine reactive imine intermediate deaminase (RidA) (3); Amino acid metabolism > biosynthesis > aspartate family > aspartate-derived amino acids > isoleucine > methionine gamma-lyase (1); Amino acid metabolism > biosynthesis > aspartate family > aspartate-derived amino acids > isoleucine > acetolactate synthase complex (9); Amino acid metabolism > biosynthesis > aspartate family > aspartate-derived amino acids > isoleucine > ketol-acid reductoisomerase (3); Amino acid metabolism > biosynthesis > aspartate family > aspartate-derived amino acids > isoleucine > dihydroxy-acid dehydratase (2); Amino acid metabolism > biosynthesis > aspartate family > aspartate-derived amino acids > isoleucine > valine/leucine/isoleucine aminotransferase (13)
